8030 (GEMsforTrophicLevels): Cholesterol biosynthesis 3 (Kandustch-Russell pathway)
Organism: Salmo salar
15 reactions and 15 genes.

- H+ + lanosterol + NADPH -> 24,25-dihydrolanosterol + NADP+ in the cytosol. HMR_1535 (EC 1.3.1.72), encoded by LOC123723735 or dhcr24.
- 24,25-dihydrolanosterol + H+ + NADPH + O2 -> 4,4-dimethyl-14alpha-hydroxymethyl-5alpha-cholesta-8-en-3beta-ol + H2O + NADP+ in the cytosol. Sterol 14Alpha-Demethylase (EC 1.14.13.70), encoded by LOC106570209 or LOC106588568.
- 4,4-dimethyl-14alpha-hydroxymethyl-5alpha-cholesta-8-en-3beta-ol + H+ + NADPH + O2 -> 4,4-dimethyl-14alpha-formyl-5alpha-cholesta-8-en-3beta-ol + 2 H2O + NADP+ in the cytosol. Sterol 14Alpha-Demethylase (EC 1.14.13.70), encoded by LOC106570209 or LOC106588568.
- 4,4-dimethyl-14alpha-formyl-5alpha-cholesta-8-en-3beta-ol + NADPH + O2 -> 4,4-dimethyl-5alpha-cholesta-8,14-dien-3-beta-ol + formate + H2O + NADP+ in the cytosol. Sterol 14Alpha-Demethylase (EC 1.14.13.70), encoded by LOC106570209 or LOC106588568.
- 4,4-dimethyl-5alpha-cholesta-8,14-dien-3-beta-ol + H+ + NADPH -> 4,4-dimethyl-5alpha-cholesta-8-en-3-beta-ol + NADP+ in the cytosol. Delta14-Sterol Reductase (EC 1.3.1.70), encoded by lbr or ENSSSAG00000056580 or tm7sf2 or LOC106607865. PMID 11111101.
- 4,4-dimethyl-5alpha-cholesta-8-en-3-beta-ol + H+ + NADPH + O2 -> 4alpha-hydroxymethyl-4beta-methyl-5alpha-cholesta-8-en-3beta-ol + H2O + NADP+ in the cytosol. Methylsterol Monooxygenase (EC 1.14.13.72), encoded by ENSSSAG00000039844 or faxdc2.
- 4alpha-hydroxymethyl-4beta-methyl-5alpha-cholesta-8-en-3beta-ol + H+ + NADPH + O2 -> 4alpha-formyl-4beta-methyl-5alpha-cholesta-8-en-3beta-ol + 2 H2O + NADP+ in the cytosol. Methylsterol Monooxygenase (EC 1.14.13.72), encoded by ENSSSAG00000039844 or faxdc2.
- 4alpha-formyl-4beta-methyl-5alpha-cholesta-8-en-3beta-ol + H+ + NADPH + O2 -> 4alpha-carboxy-4beta-methyl-5alpha-cholesta-8-en-3beta-ol + H2O + NADP+ in the cytosol. Methylsterol Monooxygenase (EC 1.14.13.72), encoded by ENSSSAG00000039844 or faxdc2.
- 4alpha-carboxy-4beta-methyl-5alpha-cholesta-8-en-3beta-ol + NADP+ -> 4alpha-methyl-5alpha-cholesta-8-en-3-one + CO2 + H+ + NADPH in the cytosol. 3Beta-Hydroxysteroid-4Alpha-Carboxylate 3-Dehydrogenase (Decarboxylating) (EC 1.1.1.170), encoded by LOC106612199 or LOC106604248.
- 4alpha-methyl-5alpha-cholesta-8-en-3-one + H+ + NADPH -> 4alpha-methyl-cholesta-8-enol + NADP+ in the cytosol. 3Beta-Hydroxysteroid 3-Dehydrogenase (EC 1.1.1.270), encoded by ENSSSAG00000031963 or LOC106598095 or hsd17b7.
- 4alpha-methyl-cholesta-8-enol + H+ + NADPH + O2 -> 4alpha-hydroxymethyl-5alpha-cholesta-8-en-3beta-ol + H2O + NADP+ in the cytosol. Methylsterol Monooxygenase (EC 1.14.13.72), encoded by ENSSSAG00000039844 or faxdc2.
- 4alpha-hydroxymethyl-5alpha-cholesta-8-en-3beta-ol + H+ + NADPH + O2 -> 4alpha-formyl-5alpha-cholesta-8-en-3beta-ol + 2 H2O + NADP+ in the cytosol. Methylsterol Monooxygenase (EC 1.14.13.72), encoded by ENSSSAG00000039844 or faxdc2.
- 4alpha-formyl-5alpha-cholesta-8-en-3beta-ol + H+ + NADPH + O2 -> 4alpha-carboxy-5alpha-cholesta-8-en-3beta-ol + H2O + NADP+ in the cytosol. Methylsterol Monooxygenase (EC 1.14.13.72), encoded by ENSSSAG00000039844 or faxdc2.
- 4alpha-carboxy-5alpha-cholesta-8-en-3beta-ol + NADP+ -> 5alpha-cholesta-8-en-3-one + CO2 + H+ + NADPH in the cytosol. 3Beta-Hydroxysteroid-4Alpha-Carboxylate 3-Dehydrogenase (Decarboxylating) (EC 1.1.1.170), encoded by LOC106612199 or LOC106604248.
- 5alpha-cholesta-8-en-3-one + H+ + NADPH -> cholestenol + NADP+ in the cytosol. 3Beta-Hydroxysteroid 3-Dehydrogenase (EC 1.1.1.270), encoded by ENSSSAG00000031963 or LOC106598095 or hsd17b7.